MapMan bin: Vesicle trafficking > ER export trafficking > protein cargo receptor activities > P24 GPI-anchor protein cargo receptor complex > component p24-delta
Species: Tarenaya hassleriana
Database: MapMan bin assignment (PLAZA 5.0)
Identifier: 22.1.2.1.2
Parent bin: Vesicle trafficking > ER export trafficking > protein cargo receptor activities > P24 GPI-anchor protein cargo receptor complex

Genes assigned to this bin (8):
- THA.LOC104816834
- THA.LOC104820379
- THA.LOC104822038
- THA.LOC104808661
- THA.LOC104823708
- THA.LOC104801809
- THA.LOC104813652
- THA.LOC104823079
